DUMP biosynthesis in Candidatus Protochlamydia naegleriophila

Class: Pyrimidine metabolism. Proteins placed by automatic annotation (unreviewed entries).

Sub-pathway: dUMP from dCTP (dUTP route)
Step 2 of 2: dUTP diphosphatase (EC 3.6.1.23). Genes: dut (PNK_2050, A0A0U5JIN1)
  dUTP + H2O = dUMP + diphosphate + H(+) [RHEA:10248]
